One subsystem of EMBL GEMs Moraxella osloensis CCUG 350, a genome-scale metabolic model of Moraxella osloensis CCUG 350: 39 reactions and 29 genes.
The model file names no subsystems; reactions are grouped by the subsystem or pathway that their identifiers have in BiGG, VMH, KEGG or MetaCyc, so a group may be only a fragment of its pathway.

reaction | equation | compartment | EC | gene rule | PMID
2 Phosphoglycolate transport inout via proton symport | H+ [extracellular space] + 2-Phosphoglycolate [extracellular space] <=> 2-Phosphoglycolate [cytosol] + H+ [cytosol] | several | - | - | -
L asparagine reversible transport via proton symport | L-Asparagine [extracellular space] + H+ [extracellular space] <=> L-Asparagine [cytosol] + H+ [cytosol] | several | - | - | -
Butanesulfonate transport via ABC system | ATP [cytosol] + H2O [cytosol] + Butanesulfonate [extracellular space] => ADP [cytosol] + H+ [cytosol] + Phosphate [cytosol] + Butanesulfonate [cytosol] | several | - | - | -
Calcium transport inout via proton antiporter | Calcium [cytosol] + H+ [extracellular space] <=> H+ [cytosol] + Calcium [extracellular space] | several | - | AXE82_RS03015 | -
Cadminum transport out via antiport | Cadmium [cytosol] + H+ [extracellular space] + Potassium [extracellular space] => H+ [cytosol] + Potassium [cytosol] + Cadmium [extracellular space] | several | - | WP_082741496.1 | -
Citrate transport in via Mn complex | Citrate [extracellular space] + H+ [extracellular space] + Mn2+ [extracellular space] => Citrate [cytosol] + H+ [cytosol] + Mn2+ [cytosol] | several | - | - | -
Citrate transport in via Ni complex | Citrate [extracellular space] + H+ [extracellular space] + Nickel [extracellular space] => Citrate [cytosol] + H+ [cytosol] + Nickel [cytosol] | several | - | - | -
Cobalt (Co+2) transport via diffusion (extracellular to cytoplasm) | Co2+ [cytosol] <=> Co2+ [extracellular space] | several | - | WP_062334659.1 | -
Chromate transport out via proton antiport | H+ [extracellular space] + Chromate [cytosol] => H+ [cytosol] + Chromate [extracellular space] | several | - | - | -
Cytosine transport in via proton symport | Cytosine [extracellular space] + H+ [extracellular space] => Cytosine [cytosol] + H+ [cytosol] | several | - | cytX | -
D-alanine transport via proton symport | D-Alanine [extracellular space] + H+ [extracellular space] <=> D-Alanine [cytosol] + H+ [cytosol] | several | - | AXE82_RS02515 or WP_062334616.1 | -
Ethanolamine transport inout via proton symport | Ethanolamine [extracellular space] + H+ [extracellular space] => Ethanolamine [cytosol] + H+ [cytosol] | several | - | eat | -
Ethanesulfonate transport via ABC system | ATP [cytosol] + H2O [cytosol] + Ethanesulfonate [extracellular space] => ADP [cytosol] + H+ [cytosol] + Phosphate [cytosol] + Ethanesulfonate [cytosol] | several | - | - | -
Ferric iron uptake, plasma membrane | Fe3+ [extracellular space] => Fe3+ [cytosol] | several | - | AXE82_RS03790 and efeB and efeO | -
Glycine betaine transport via proton symport, reversible | Glycine betaine [extracellular space] + H+ [extracellular space] <=> Glycine betaine [cytosol] + H+ [cytosol] | several | - | AXE82_RS09185 | -
Hexadecanoate transport via proton symport | H+ [periplasm] + Hexadecanoate (n-C16:0) [periplasm] => H+ [cytosol] + Hexadecanoate (n-C16:0) [cytosol] | several | - | AXE82_RS01965 | -
L histidine reversible transport via proton symport | H+ [extracellular space] + L-Histidine [extracellular space] <=> H+ [cytosol] + L-Histidine [cytosol] | several | - | - | -
Ydroxyphenylacetate transport in via proton symporter | H+ [extracellular space] + 4-Hydroxyphenylacetate [extracellular space] <=> H+ [cytosol] + 4-Hydroxyphenylacetate [cytosol] | several | - | - | -
Isethionate transport via ABC system | ATP [cytosol] + H2O [cytosol] + Isethionate [extracellular space] => ADP [cytosol] + H+ [cytosol] + Phosphate [cytosol] + Isethionate [cytosol] | several | - | - | -
MAN1P transport inout via proton symport | H+ [extracellular space] + D-Mannose 1-phosphate [extracellular space] <=> H+ [cytosol] + D-Mannose 1-phosphate [cytosol] | several | - | - | -
Magnesium transport in/out via permease (no H+) | Magnesium [extracellular space] => Magnesium [cytosol] | several | - | WP_062334659.1 | -
Sodium proton antiporter (H:NA is 2) | Sodium [cytosol] + 2 H+ [extracellular space] => 2 H+ [cytosol] + Sodium [extracellular space] | several | - | nhaA | -
O-antigen unit (O5) translocase | H+ [periplasm] + Undecaprenyl diphosphate galactose-rhamnose-mannose-abequose-acetyl [cytosol] => H+ [cytosol] + Undecaprenyl diphosphate galactose-rhamnose-mannose-abequose-acetyl [periplasm] | several | - | - | -
O-antigen unit (O5) translocase | Undecaprenyl diphosphate galactose-rhamnose-mannose-abequose-acetyl [periplasm] => Undecaprenyl diphosphate galactose-rhamnose-mannose-abequose-acetyl [extracellular space] | several | - | - | -
Phosphate transport via ABC system | ATP [cytosol] + H2O [cytosol] + Phosphate [extracellular space] => ADP [cytosol] + H+ [cytosol] + 2 Phosphate [cytosol] | several | 3.6.3.27 | pstA and pstB and pstC and pstS | -
Putrescine transport via ABC system | ATP [cytosol] + H2O [cytosol] + Putrescine [extracellular space] => ADP [cytosol] + H+ [cytosol] + Phosphate [cytosol] + Putrescine [cytosol] | several | 3.6.3.31 | WP_060995224.1 and potB and AXE82_RS03335 and WP_062334741.1 | -
SKMt2 | H+ [extracellular space] + Shikimate [extracellular space] <=> H+ [cytosol] + Shikimate [cytosol] | several | - | WP_062331422.1 | -
Sulfate transport in via proton symport | H+ [extracellular space] + Sulfate [extracellular space] => H+ [cytosol] + Sulfate [cytosol] | several | - | AXE82_RS09470 | -
Spermidine transport via ABC system | ATP [cytosol] + H2O [cytosol] + Spermidine [extracellular space] => ADP [cytosol] + H+ [cytosol] + Phosphate [cytosol] + Spermidine [cytosol] | several | 3.6.3.31 | WP_060995224.1 and potB and AXE82_RS03335 and WP_062334741.1 | -
Sulfur diffusion | Sulfur [extracellular space] <=> Sulfur [cytosol] | several | - | none (spontaneous) | -
Sulfoacetate transport via ABC system | ATP [cytosol] + H2O [cytosol] + Sulfoacetate [extracellular space] => ADP [cytosol] + H+ [cytosol] + Phosphate [cytosol] + Sulfoacetate [cytosol] | several | - | - | -
Taurine transport via ABC system | ATP [cytosol] + H2O [cytosol] + Taurine [extracellular space] => ADP [cytosol] + H+ [cytosol] + Phosphate [cytosol] + Taurine [cytosol] | several | 3.6.3.36 | AXE82_RS09715 and tauA and AXE82_RS09720 | -
Uracil transport in via proton symport | H+ [extracellular space] + Uracil [extracellular space] => H+ [cytosol] + Uracil [cytosol] | several | - | AXE82_RS11185 | -
Urate permease | H+ [extracellular space] + Urate [extracellular space] <=> H+ [cytosol] + Urate [cytosol] | several | - | AXE82_RS11115 | -
Xanthine transport in via proton symport | H+ [extracellular space] + Xanthine [extracellular space] => H+ [cytosol] + Xanthine [cytosol] | several | - | AXE82_RS11115 | -
Copper transport via ABC system | ATP [cytosol] + H2O [cytosol] + Cu2+ [extracellular space] => ADP [cytosol] + Cu2+ [cytosol] + H+ [cytosol] + Phosphate [cytosol] | several | 3.6.3.4 | - | -
Copper export via ATPase | ATP [cytosol] + Cu2+ [cytosol] + H2O [cytosol] => ADP [cytosol] + H+ [cytosol] + Phosphate [cytosol] + Cu2+ [extracellular space] | several | 3.6.3.4 | AXE82_RS11400 | -
Zinc transport out via antiport | Zinc [cytosol] + H+ [extracellular space] + Potassium [extracellular space] => H+ [cytosol] + Potassium [cytosol] + Zinc [extracellular space] | several | - | WP_082741496.1 | -
Zinc transport via ABC system | ATP [cytosol] + H2O [cytosol] + Zinc [extracellular space] => ADP [cytosol] + H+ [cytosol] + Phosphate [cytosol] + Zinc [cytosol] | several | 3.6.3.5 | - | -

Subsystem: Transport